Organism: Promicromonospora sukumoe. Proteins placed by automatic annotation (unreviewed entries).

Sub-pathway: NH(3) and pyruvate from L-alanine
Step 1 of 1: alanine dehydrogenase (EC 1.4.1.1). Genes: FHX71_004045 (A0A7W3JC48)
  L-alanine + NAD(+) + H2O = pyruvate + NH4(+) + NADH + H(+) [RHEA:18405]

Pathway: L-alanine degradation via dehydrogenase pathway (amino-acid degradation) in Promicromonospora sukumoe.
